Organism: Terrihabitans soli IZ6, genome GCF_014191545.1 (Alphaproteobacteria); 1 of 27 orthologous groups of one pathway present.

- PilF, Type IV pilus assembly pilotin PilF, contains TPR repeats (COG3063): IZ6_RS02800 (WP_222876502.1, 212 aa)
Not found in this genome: EpsS (COG6003), FimT (COG4970), GspC (COG3031), GspD (COG1450), GspE (COG2804), GspF (COG1459), GspL (COG4972), GspM (COG3166), GspN (COG6001), GspO (COG1989), GspO (COG2165), GspS (COG6002), ComE (COG4796), PulJ (COG4795), PilO (COG3167), FimV (COG3170), PilA (COG4969), PilE (COG4968), PilJ (COG6004), PilT (COG2805), PilV (COG4967), PilW (COG4966), PilX (COG4726), PilY1 (COG3419), PilX2 (COG6006), PilY2 (COG6005)

Pathway or system: Type II secretion/Type IV pili.
